Fatty acid synthesis in Clostridium josui JCM 17888
Subsystem of EMBL GEMs Clostridium josui JCM 17888, a genome-scale metabolic model of Clostridium josui JCM 17888. It holds 3 reactions and 2 genes.
The model file names no subsystems; reactions are grouped by the subsystem or pathway that their identifiers have in BiGG, VMH, KEGG or MetaCyc, so a group may be only a fragment of its pathway.

1. B-ketoacyl synthetase (octadecanoate) (KAS13), EC 2.3.1.41
   Acetyl-CoA + 23 H+ + 8 Malonyl-CoA + 16 NADPH => 8 CO2 + 9 CoA + 7 H2O + 16 NADP+ + Octadecanoate (n-C18:0)  (cytosol)
   Genes: WP_024834644.1 and WP_034848380.1

2. B-ketoacyl synthetase (n-C18:1) (KAS17)
   Acetyl-CoA + 22 H+ + 8 Malonyl-CoA + 15 NADPH => 8 CO2 + 9 CoA + 7 H2O + 15 NADP+ + Octadecenoate (n-C18:1)  (cytosol)
   Genes: WP_024834644.1 and WP_034848380.1

3. B-ketoacyl synthetase (n-C16:1) (KAS7)
   Acetyl-CoA + 19 H+ + 7 Malonyl-CoA + 13 NADPH => 7 CO2 + 8 CoA + 6 H2O + Hexadecenoate (n-C16:1) + 13 NADP+  (cytosol)
   Genes: WP_024834644.1 and WP_034848380.1

Genes: WP_024834644.1, WP_034848380.1